Organism: [Eubacterium] cellulosolvens 6. Proteins placed by automatic annotation (unreviewed entries).

Member: protein-tyrosine-phosphatase (EC 3.1.3.48). Genes: EubceDRAFT1_1847 (I5AUZ9)
  O-phospho-L-tyrosyl-[protein] + H2O = L-tyrosyl-[protein] + phosphate [RHEA:10684]

Pathway: capsule polysaccharide biosynthesis (capsule biogenesis) in [Eubacterium] cellulosolvens 6.
